Protein modification > glycosylation > N-linked glycosylation > dolichol-phosphate-linked oligosaccharide precursor assembly > alpha-1,6 mannosyltransferase (ALG12)
Arabidopsis thaliana, MapMan bin assignment (PLAZA 5.0)

Identifier: 18.1.1.4.6
Parent bin: Protein modification > glycosylation > N-linked glycosylation > dolichol-phosphate-linked oligosaccharide precursor assembly

Genes assigned to this bin (1):
- ALG12 (homolog of asparagine-linked glycosylation 12)
